# Protein homeostasis > ubiquitin-proteasome system > N-degron pathways > Arg/N-degron pathway > Arg/N-recognin activities > type-I-residues E3 ubiquitin ligase (PRT6)

Organism: Magnolia biondii
Source: MapMan bin assignment (PLAZA 5.0)

Genes assigned to this bin (2):
- MBI14_g36919_MAGBIO
- MBI14_g20100_MAGBIO

Identifier: 19.2.1.2.2.1
Parent bin: Protein homeostasis > ubiquitin-proteasome system > N-degron pathways > Arg/N-degron pathway > Arg/N-recognin activities
